phosphatidic acid synthesis, endoplasmic reticulum in Chlorella ohadii
Subsystem of Chlorella Ohadii GEM (fayazsoleymani/c_ohadii_GEM), a genome-scale metabolic model of Chlorella ohadii. It holds 3 reactions.
The model file names no subsystems; reactions are grouped by the subsystem or pathway that their identifiers have in BiGG, VMH, KEGG or MetaCyc, so a group may be only a fragment of its pathway.

1. 1-acyl-sn-glycerol-3-phosphate acyltransferase (dRXN_LPAT_r11_CHLOROPLAST)
   [GP1005] LPA(18:1(9Z)/0:0), prokaryotic + palmitoyl-CoA => [GP1001] PA(18:1(9Z)/16:0), prokaryotic + CoA  (chloroplast)

2. 1-acyl-sn-glycerol-3-phosphate acyltransferase (dRXN_LPAT_r6_ENDOPLASMICRETICULUM)
   [GP1005] LPA(18:0/0:0), eukaryotic + oleoyl-CoA => [GP1001] PA(18:0/18:1(9Z)) + CoA  (endoplasmicReticulum)

3. 1-acyl-sn-glycerol-3-phosphate acyltransferase (dRXN_LPAT_r10_ENDOPLASMICRETICULUM)
   [GP1005] LPA(18:1(9Z)/0:0), eukaryotic + oleoyl-CoA => [GP1001] PA(18:1(9Z)/18:1(9Z)) + CoA  (endoplasmicReticulum)